Arginine and proline metabolism in Candidatus Moranella endobia PCIT
Subsystem of KBase model GCF_000219175.1, a genome-scale metabolic model of Candidatus Moranella endobia PCIT. It holds 4 reactions and 1 gene.
The model file names no subsystems; reactions are grouped by the subsystem or pathway that their identifiers have in BiGG, VMH, KEGG or MetaCyc, so a group may be only a fragment of its pathway.

reaction | equation | compartment | EC | gene rule | PMID
rxn02374_c0: L-glutamate 5-semialdehyde dehydratase (spontaneous) | L-Glutamate5-semialdehyde -> H2O + H+ + 1-Pyrroline-5-carboxylate | cytosol | - | - | -
rxn00929_c0: L-Proline:NAD+ 5-oxidoreductase | NADH + 2 H+ + 1-Pyrroline-5-carboxylate -> NAD + L-Proline | cytosol | 1.5.1.2 | - | -
rxn01019_c0: Carbamoyl-phosphate:L-ornithine carbamoyltransferase | Ornithine + Carbamoylphosphate -> Phosphate + H+ + Citrulline | cytosol | 2.1.3.3 | MEPCIT_RS02280 | -
rxn00470_c0: L-ornithine carboxy-lyase (putrescine-forming) | Ornithine + H+ -> CO2 + Putrescine | cytosol | 4.1.1.17 | - | -